Organism: Danio rerio

Ligands in cell-cell communication lists:
- fgf1a: listed by ConnectomeDB2025; inferred from the human pair; PMID 29812912
- fgf2: listed by ConnectomeDB2025; inferred from the human pair; PMID 23124902
- hspg2: listed by ConnectomeDB2025; inferred from the human pair; PMID 29462330

Receptor: cspg4